Porphyrin metabolism - Paraclostridium sordellii
KEGG pathway psor00860
Organism: Paraclostridium sordellii (Prokaryotes > Bacteria > Clostridia > Paraclostridium)
Projected from a reference pathway through KEGG orthologs, so not all of it need apply to this organism.
Only part of this genome's gene assignments is listed here.
Class: Metabolism > Metabolism of cofactors and vitamins

Porphyrins are a group of chemical compounds with the backbone ring structure consisting of four linked pyrrole units. Metal complexes of porphyrins, as well as those of corrinoids with the one-carbon shorter ring structure, play important biological roles. They include iron-containing heme, magnesium-containing chlorophyll, nickel-containing coenzyme F430 and cobalt-containing cobamide (such as vitamin B12 coenzyme) as shown in this map.

## Cobalamin biosynthesis, anaerobic, uroporphyrinogen III => sirohydrochlorin => cobyrinate a,c-diamide (module M00924, complete in this genome)
Step 1: Uroporphyrinogen III => Precorrin 2. 2 S-Adenosyl-L-methionine + Uroporphyrinogen III <=> 2 S-Adenosyl-L-homocysteine + Precorrin 2 (R03194, EC 2.1.1.107). Catalysed by uroporphyrinogen III methyltransferase / synthase: RSJ16_16220.
Step 2: Precorrin 2 => Sirohydrochlorin. Precorrin 2 + NAD+ <=> Sirohydrochlorin + NADH + H+ (R03947, EC 1.3.1.76). Catalysed by precorrin-2 dehydrogenase: RSJ16_16200.
Step 3: Sirohydrochlorin => Cobalt-sirohydrochlorin. Sirohydrochlorin + Cobalt ion <=> Cobalt-sirohydrochlorin + 2 H+ (R05807, EC 4.99.1.3). Catalysed by sirohydrochlorin cobaltochelatase: RSJ16_16240.
Step 4: Cobalt-sirohydrochlorin => Cobalt-factor III. Cobalt-sirohydrochlorin + S-Adenosyl-L-methionine <=> Cobalt-factor III + S-Adenosyl-L-homocysteine (R05808, EC 2.1.1.151). Catalysed by precorrin-2/cobalt-factor-2 C20-methyltransferase: RSJ16_16235.
Step 5: Cobalt-factor III => Cobalt-precorrin 4. S-Adenosyl-L-methionine + Cobalt-factor III + Reduced acceptor <=> S-Adenosyl-L-homocysteine + Cobalt-precorrin 4 + Acceptor (R11580, EC 2.1.1.272). Catalysed by precorrin-3B C17-methyltransferase / cobalt-factor III methyltransferase: RSJ16_16250.
Step 6: Cobalt-precorrin 4 => Cobalt-precorrin 5A. Cobalt-precorrin 4 + S-Adenosyl-L-methionine <=> Cobalt-precorrin 5A + S-Adenosyl-L-homocysteine (R05810, EC 2.1.1.271). Catalysed by precorrin-4/cobalt-precorrin-4 C11-methyltransferase: RSJ16_16260.
Step 7: Cobalt-precorrin 5A => Cobalt-precorrin 5B. Cobalt-precorrin 5A + H2O <=> Cobalt-precorrin 5B + Acetaldehyde (R07772, EC 3.7.1.12). Catalysed by cobalt-precorrin 5A hydrolase: RSJ16_16255.
Step 8: Cobalt-precorrin 5B => Cobalt-precorrin 6. Cobalt-precorrin 5B + S-Adenosyl-L-methionine <=> Cobalt-precorrin 6 + S-Adenosyl-L-homocysteine (R07773, EC 2.1.1.195). Catalysed by cobalt-precorrin-5B (C1)-methyltransferase: RSJ16_16275.
Step 9: Cobalt-precorrin 6 => Cobalt-dihydro-precorrin 6. Cobalt-precorrin 6 + NADH + H+ <=> Cobalt-dihydro-precorrin 6 + NAD+ (R05812, EC 1.3.1.106). Catalysed by precorrin-6A/cobalt-precorrin-6A reductase: RSJ16_16245.
Step 10: Cobalt-dihydro-precorrin 6 => Cobalt-precorrin 7. Cobalt-dihydro-precorrin 6 + S-Adenosyl-L-methionine <=> Cobalt-precorrin 7 + S-Adenosyl-L-homocysteine + CO2 (R07774, EC 2.1.1.196). Catalysed by cobalt-precorrin-6B (C15)-methyltransferase: RSJ16_16265.
Step 11: Cobalt-precorrin 7 => Cobalt-precorrin 8. Cobalt-precorrin 7 + S-Adenosyl-L-methionine <=> Cobalt-precorrin 8 + S-Adenosyl-L-homocysteine (R07775, EC 2.1.1.289). Catalysed by cobalt-precorrin-7 (C5)-methyltransferase: RSJ16_16270.
Step 12: Cobalt-precorrin 8 <=> Cobyrinate (R05814, EC 5.4.99.60). Catalysed by precorrin-8X/cobalt-precorrin-8 methylmutase: cbiC (RSJ16_16280).
Step 13: Cobyrinate => Cob(II)yrinate a,c diamide. Cobyrinate + 2 L-Glutamine + 2 ATP + 2 H2O <=> Cob(II)yrinate a,c diamide + 2 L-Glutamate + 2 ADP + 2 Orthophosphate (R05815, EC 6.3.5.11). Catalysed by cobyrinic acid a,c-diamide synthase: RSJ16_16300.

## Cobalamin biosynthesis, cobyrinate a,c-diamide => cobalamin (module M00122, complete in this genome)
Step 1: Cob(II)yrinate a,c diamide => Adenosyl cobyrinate a,c diamide. 2 ATP + 2 Cob(II)yrinate a,c diamide + [Reduced NADPH---hemoprotein reductase] <=> 2 Triphosphate + 2 Adenosyl cobyrinate a,c diamide + [Oxidized NADPH---hemoprotein reductase] (R12184, EC 2.5.1.17). Catalysed by cob(I)alamin adenosyltransferase: RSJ16_12720.
Step 2: Adenosyl cobyrinate a,c diamide => Adenosyl cobyrinate hexaamide. Adenosyl cobyrinate a,c diamide + 4 L-Glutamine + 4 ATP + 4 H2O <=> Adenosyl cobyrinate hexaamide + 4 L-Glutamate + 4 Orthophosphate + 4 ADP (R05225, EC 6.3.5.10). Catalysed by adenosylcobyric acid synthase: RSJ16_16305.
Step 3: Adenosyl cobyrinate hexaamide => Adenosyl cobinamide. ATP + Adenosyl cobyrinate hexaamide + (R)-1-Aminopropan-2-ol <=> ADP + Orthophosphate + Adenosyl cobinamide (R07302, EC 6.3.1.10). Catalysed by adenosylcobinamide-phosphate synthase: RSJ16_16295.
Step 4: Adenosyl cobinamide => Adenosyl cobinamide phosphate. Adenosyl cobinamide + ATP <=> Adenosyl cobinamide phosphate + ADP (R05221, EC 2.7.1.156). Catalysed by adenosylcobinamide kinase / adenosylcobinamide-phosphate guanylyltransferase: RSJ16_16320. Alternatively: Adenosyl cobinamide + GTP <=> Adenosyl cobinamide phosphate + GDP (R06558, EC 2.7.1.156). Catalysed by adenosylcobinamide kinase / adenosylcobinamide-phosphate guanylyltransferase: RSJ16_16320.
- Alternative to steps 3-4: Adenosyl cobyrinate hexaamide => Adenosyl cobinamide phosphate. Adenosyl cobyrinate hexaamide + D-1-Aminopropan-2-ol O-phosphate + ATP <=> Adenosyl cobinamide phosphate + ADP + Orthophosphate (R06529, EC 6.3.1.10). Catalysed by adenosylcobinamide-phosphate synthase: RSJ16_16295.
Step 5: Adenosyl cobinamide phosphate => Adenosine-GDP-cobinamide. Adenosyl cobinamide phosphate + GTP <=> Adenosine-GDP-cobinamide + Diphosphate (R05222, EC 2.7.7.62). Catalysed by adenosylcobinamide kinase / adenosylcobinamide-phosphate guanylyltransferase: RSJ16_16320.
Step 6: New starting compound: Dimethylbenzimidazole => N1-(5-Phospho-alpha-D-ribosyl)-5,6-dimethylbenzimidazole. Nicotinate D-ribonucleotide + Dimethylbenzimidazole <=> Nicotinate + N1-(5-Phospho-alpha-D-ribosyl)-5,6-dimethylbenzimidazole + H+ (R04148, EC 2.4.2.21). Catalysed by nicotinate-nucleotide--dimethylbenzimidazole phosphoribosyltransferase: RSJ16_16325.
Step 7: N1-(5-Phospho-alpha-D-ribosyl)-5,6-dimethylbenzimidazole => alpha-Ribazole. N1-(5-Phospho-alpha-D-ribosyl)-5,6-dimethylbenzimidazole + H2O <=> alpha-Ribazole + Orthophosphate (R04594, EC 3.1.3.73). Catalysed by alpha-ribazole phosphatase: RSJ16_16310.
Step 8: Adenosine-GDP-cobinamide + alpha-Ribazole => Cobamide coenzyme. Cobamide coenzyme + GMP <=> Adenosine-GDP-cobinamide + alpha-Ribazole (R05223, EC 2.7.8.26). Catalysed by adenosylcobinamide-GDP ribazoletransferase: RSJ16_16315.

## Heme biosynthesis, plants and bacteria, glutamate => heme (module M00121, partly present)
Step 1: L-Glutamate => L-Glutamyl-tRNA(Glu). Reaction R05578.
Step 2: L-Glutamyl-tRNA(Glu) => (S)-4-Amino-5-oxopentanoate. L-Glutamyl-tRNA(Glu) + NADPH + H+ <=> (S)-4-Amino-5-oxopentanoate + tRNA(Glu) + NADP+ (R04109, EC 1.2.1.70). Catalysed by glutamyl-tRNA reductase: RSJ16_16230.
Step 3: (S)-4-Amino-5-oxopentanoate => 5-Aminolevulinate. 5-Aminolevulinate <=> (S)-4-Amino-5-oxopentanoate (R02272, EC 5.4.3.8). Catalysed by glutamate-1-semialdehyde 2,1-aminomutase: RSJ16_16210.
Step 4: 5-Aminolevulinate => Porphobilinogen. 2 5-Aminolevulinate <=> Porphobilinogen + 2 H2O (R00036, EC 4.2.1.24). Catalysed by porphobilinogen synthase: RSJ16_16215.
Step 5: Porphobilinogen => Hydroxymethylbilane. 4 Porphobilinogen + H2O <=> Hydroxymethylbilane + 4 Ammonia (R00084, EC 2.5.1.61). Catalysed by hydroxymethylbilane synthase: RSJ16_16225.
Step 6: Hydroxymethylbilane => Uroporphyrinogen III. Hydroxymethylbilane <=> Uroporphyrinogen III + H2O (R03165, EC 4.2.1.75). Catalysed by uroporphyrinogen III methyltransferase / synthase: RSJ16_16220.
Step 7: Uroporphyrinogen III => Coproporphyrinogen III. Uroporphyrinogen III <=> Coproporphyrinogen III + 4 CO2 (R03197, EC 4.1.1.37). Catalysed by uroporphyrinogen decarboxylase: RSJ16_09070, RSJ16_12575.
Step 8: Coproporphyrinogen III => Protoporphyrinogen IX. Reaction R03220 or R06895.
Step 9: Protoporphyrinogen IX => Protoporphyrin. Protoporphyrinogen IX + 3 Quinone <=> Protoporphyrin + 3 Hydroquinone (R09489, EC 1.3.5.3). Catalysed by menaquinone-dependent protoporphyrinogen oxidase: RSJ16_12480.
Step 10: Protoporphyrin => Heme. Reaction R00310.

## Cobalamin biosynthesis, aerobic, uroporphyrinogen III => precorrin 2 => cobyrinate a,c-diamide (module M00925, partly present)
Step 1: Uroporphyrinogen III => Precorrin 2. Reaction R03194 (RSJ16_16220), as in step 1 of module M00924.
Step 2: Precorrin 2 => Precorrin 3A. S-Adenosyl-L-methionine + Precorrin 2 <=> S-Adenosyl-L-homocysteine + Precorrin 3A + H+ (R03948, EC 2.1.1.130). Catalysed by precorrin-2/cobalt-factor-2 C20-methyltransferase: RSJ16_16235.
Step 3: Precorrin 3A => Precorrin 3B. Reaction R05217.
Step 4: Precorrin 3B => Precorrin 4. S-Adenosyl-L-methionine + Precorrin 3B <=> S-Adenosyl-L-homocysteine + Precorrin 4 (R05180, EC 2.1.1.131). Catalysed by precorrin-3B C17-methyltransferase / cobalt-factor III methyltransferase: RSJ16_16250.
Step 5: Precorrin 4 => Precorrin 5. S-Adenosyl-L-methionine + Precorrin 4 <=> S-Adenosyl-L-homocysteine + Precorrin 5 (R05181, EC 2.1.1.133). Catalysed by precorrin-4/cobalt-precorrin-4 C11-methyltransferase: RSJ16_16260.
Step 6: Precorrin 5 => Precorrin 6X. Reaction R05219.
Step 7: Precorrin 6X => Precorrin 6Y. Precorrin 6Y + NADP+ <=> Precorrin 6X + NADPH + H+ (R05150, EC 1.3.1.54). Catalysed by precorrin-6A/cobalt-precorrin-6A reductase: RSJ16_16245.
Step 8: Precorrin 6Y => Precorrin 8X. Reaction R05149.
Step 9: Precorrin 8X <=> Hydrogenobyrinate (R05177, EC 5.4.99.61). Catalysed by precorrin-8X/cobalt-precorrin-8 methylmutase: cbiC.
Step 10: Hydrogenobyrinate => Hydrogenobyrinate a,c diamide. Hydrogenobyrinate + 2 L-Glutamine + 2 ATP + 2 H2O <=> Hydrogenobyrinate a,c diamide + 2 Orthophosphate + 2 L-Glutamate + 2 ADP (R05224, EC 6.3.5.9). Catalysed by cobyrinic acid a,c-diamide synthase: RSJ16_16300.
Step 11: Hydrogenobyrinate a,c diamide => Cob(II)yrinate a,c diamide. Reaction R05227.

## Further reactions
- Cob(I)yrinate a,c diamide => Adenosyl cobyrinate a,c diamide. Cob(I)yrinate a,c diamide + ATP <=> Adenosyl cobyrinate a,c diamide + Triphosphate (R05220, EC 2.5.1.17). Catalysed by cob(I)alamin adenosyltransferase: RSJ16_12720.
- Uroporphyrinogen I => Coproporphyrinogen I. Uroporphyrinogen I <=> Coproporphyrinogen I + 4 CO2 (R04972, EC 4.1.1.37). Catalysed by uroporphyrinogen decarboxylase: RSJ16_09070, RSJ16_12575.
- Fe2+ => Fe3+. Oxygen + 4 Fe2+ + 4 H+ <=> 4 Fe3+ + 2 H2O (R00078, EC 1.16.3.1). Catalysed by bacterioferritin: RSJ16_05110.
- Heme => Biliverdin + Fe2+. Heme + 6 Reduced ferredoxin + 3 Oxygen + 6 H+ <=> Biliverdin + Fe2+ + CO + 6 Oxidized ferredoxin + 3 H2O (R11579, EC 1.14.15.20). Catalysed by heme oxygenase (biliverdin-producing, ferredoxin): RSJ16_08070.
- Heme => Biliverdin-IX-delta + Fe2+. Heme + 3 Reduced acceptor + 3 Oxygen <=> Biliverdin-IX-delta + CO + Fe2+ + 3 Acceptor + 3 H2O (R11816, EC 1.14.99.58). Catalysed by heme oxygenase (biliverdin-IX-beta and delta-forming): RSJ16_04655.
- Heme => Biliverdin-IX-beta + Fe2+. Heme + 3 Reduced acceptor + 3 Oxygen <=> Biliverdin-IX-beta + CO + Fe2+ + 3 Acceptor + 3 H2O (R11817, EC 1.14.99.58). Catalysed by heme oxygenase (biliverdin-IX-beta and delta-forming): RSJ16_04655.
- Cob(I)alamin => Cobamide coenzyme. ATP + Cob(I)alamin <=> Triphosphate + Cobamide coenzyme (R01492, EC 2.5.1.17). Catalysed by cob(I)alamin adenosyltransferase: RSJ16_12720.
- L-Threonine => L-Threonine O-3-phosphate. L-Threonine + ATP <=> L-Threonine O-3-phosphate + ADP (R06531, EC 2.7.1.177). Catalysed by L-threonine kinase: RSJ16_16285.
- L-Threonine O-3-phosphate => D-1-Aminopropan-2-ol O-phosphate. L-Threonine O-3-phosphate <=> D-1-Aminopropan-2-ol O-phosphate + CO2 (R06530, EC 4.1.1.81). Catalysed by threonine-phosphate decarboxylase: RSJ16_15180, RSJ16_16290.
- Cobinamide => Adenosyl cobinamide. ATP + Cobinamide <=> Triphosphate + Adenosyl cobinamide (R07268, EC 2.5.1.17). Catalysed by cob(I)alamin adenosyltransferase: RSJ16_12720.

## Modules complete in this genome
- Cobalamin biosynthesis, cobyrinate a,c-diamide => cobalamin (M00122)
- Cobalamin biosynthesis, anaerobic, uroporphyrinogen III => sirohydrochlorin => cobyrinate a,c-diamide (M00924)
